# Phenylalanine, tyrosine and tryptophan biosynthesis - Actinocatenispora sera
KEGG pathway aser00400
Organism: Actinocatenispora sera (Prokaryotes > Bacteria > Actinomycetota > Actinocatenispora)
Derived from the reference map by orthology, which does not show that the pathway is active here.
Class: Metabolism > Amino acid metabolism

[Shikimate pathway, phosphoenolpyruvate + erythrose-4P => chorismate (module M00022, partly present)]
1) Phosphoenolpyruvate + D-Erythrose 4-phosphate => 2-Dehydro-3-deoxy-D-arabino-heptonate 7-phosphate. Phosphoenolpyruvate + D-Erythrose 4-phosphate + H2O <=> 2-Dehydro-3-deoxy-D-arabino-heptonate 7-phosphate + Orthophosphate (R01826, EC 2.5.1.54). Catalysed by 3-deoxy-7-phosphoheptulonate synthase: aroF_1 (Asera_10520), aroF_2 (Asera_33140).
2) 2-Dehydro-3-deoxy-D-arabino-heptonate 7-phosphate => 3-Dehydroquinate. 2-Dehydro-3-deoxy-D-arabino-heptonate 7-phosphate <=> 3-Dehydroquinate + Orthophosphate (R03083, EC 4.2.3.4). Catalysed by 3-dehydroquinate synthase: aroB (Asera_46850).
3) 3-Dehydroquinate <=> 3-Dehydroshikimate. 3-Dehydroquinate <=> 3-Dehydroshikimate + H2O (R03084, EC 4.2.1.10). Catalysed by 3-dehydroquinate dehydratase II: aroQ (Asera_46840).
4) 3-Dehydroshikimate <=> Shikimate. Reaction R02413. No gene is listed for this step.
5) Shikimate => Shikimate 3-phosphate. ATP + Shikimate <=> ADP + Shikimate 3-phosphate (R02412, EC 2.7.1.71). Catalysed by shikimate kinase: aroK (Asera_46860).
6) Shikimate 3-phosphate <=> 5-O-(1-Carboxyvinyl)-3-phosphoshikimate. Phosphoenolpyruvate + Shikimate 3-phosphate <=> Orthophosphate + 5-O-(1-Carboxyvinyl)-3-phosphoshikimate (R03460, EC 2.5.1.19). Catalysed by 3-phosphoshikimate 1-carboxyvinyltransferase: aroA (Asera_15850), aroA1 (Asera_30430).
7) 5-O-(1-Carboxyvinyl)-3-phosphoshikimate => Chorismate. 5-O-(1-Carboxyvinyl)-3-phosphoshikimate <=> Chorismate + Orthophosphate (R01714, EC 4.2.3.5). Catalysed by chorismate synthase: aroC (Asera_46870).

[Tryptophan biosynthesis, chorismate => tryptophan (module M00023, partly present)]
1) Chorismate => Anthranilate. Chorismate + Ammonia <=> Anthranilate + Pyruvate + H2O (R00985, EC 4.1.3.27). Catalysed by anthranilate synthase component I: trpE (Asera_49880). Alternatively: Chorismate + L-Glutamine <=> Anthranilate + Pyruvate + L-Glutamate (R00986, EC 4.1.3.27). Catalysed by anthranilate synthase component I: trpE.
2) Anthranilate <=> N-(5-Phospho-D-ribosyl)anthranilate. N-(5-Phospho-D-ribosyl)anthranilate + Diphosphate <=> Anthranilate + 5-Phospho-alpha-D-ribose 1-diphosphate (R01073, EC 2.4.2.18). Catalysed by anthranilate phosphoribosyltransferase: trpD (Asera_32400).
3) N-(5-Phospho-D-ribosyl)anthranilate <=> 1-(2-Carboxyphenylamino)-1-deoxy-D-ribulose 5-phosphate (R03509, EC 5.3.1.24). Catalysed by phosphoribosyl isomerase A: hisA (Asera_49980).
4) 1-(2-Carboxyphenylamino)-1-deoxy-D-ribulose 5-phosphate <=> Indoleglycerol phosphate. 1-(2-Carboxyphenylamino)-1-deoxy-D-ribulose 5-phosphate <=> Indoleglycerol phosphate + CO2 + H2O (R03508, EC 4.1.1.48). Catalysed by indole-3-glycerol phosphate synthase: trpC (Asera_49860).
5) Indoleglycerol phosphate <=> L-Tryptophan. L-Serine + Indoleglycerol phosphate <=> L-Tryptophan + D-Glyceraldehyde 3-phosphate + H2O (R02722, EC 4.2.1.20). Catalysed by tryptophan synthase alpha chain: trpA (Asera_49840); tryptophan synthase beta chain: trpB (Asera_49850).

[Phenylalanine biosynthesis, chorismate => phenylpyruvate => phenylalanine (module M00024, partly present)]
1) Chorismate <=> Prephenate (R01715, EC 5.4.99.5). Catalysed by chorismate mutase: Asera_22310.
2) Prephenate => Phenylpyruvate. Prephenate <=> Phenylpyruvate + H2O + CO2 (R01373, EC 4.2.1.51). Catalysed by prephenate dehydratase: Asera_13820.
3) Phenylpyruvate <=> L-Phenylalanine. L-Phenylalanine + 2-Oxoglutarate <=> Phenylpyruvate + L-Glutamate (R00694, EC 2.6.1.9). Catalysed by histidinol-phosphate aminotransferase: pat (Asera_19020), hisC (Asera_50020), Asera_55260.

[Tyrosine biosynthesis, chorismate => HPP => tyrosine (module M00025, partly present)]
1) Chorismate <=> Prephenate. Reaction R01715 (Asera_22310), as in step 1 of module M00024.
2) Prephenate <=> 3-(4-Hydroxyphenyl)pyruvate. Prephenate + NAD+ <=> 3-(4-Hydroxyphenyl)pyruvate + CO2 + NADH + H+ (R01728, EC 1.3.1.12). Catalysed by prephenate dehydrogenase: Asera_15790.
3) 3-(4-Hydroxyphenyl)pyruvate <=> L-Tyrosine. L-Tyrosine + 2-Oxoglutarate <=> 3-(4-Hydroxyphenyl)pyruvate + L-Glutamate (R00734, EC 2.6.1.9). Catalysed by histidinol-phosphate aminotransferase: pat, hisC, Asera_55260.

[Further reactions]
- L-Arogenate => L-Phenylalanine. L-Arogenate <=> L-Phenylalanine + H2O + CO2 (R00691, EC 4.2.1.51). Catalysed by prephenate dehydratase: Asera_13820.
- Indoleglycerol phosphate <=> Indole. Indoleglycerol phosphate <=> Indole + D-Glyceraldehyde 3-phosphate (R02340, EC 4.2.1.20). Catalysed by tryptophan synthase alpha chain: trpA; tryptophan synthase beta chain: trpB.
- Indole => L-Tryptophan. L-Serine + Indole <=> L-Tryptophan + H2O (R00674, EC 4.2.1.20). Catalysed by tryptophan synthase alpha chain: trpA; tryptophan synthase beta chain: trpB.
